Responses to stimuli: abiotic stimuli and stresses

Organism: Lupinus angustifolius
Source: Plant Reactome R-LAN-8932729; GO: response to stimulus (GO:0050896)

Inferred computationally, by protein orthology, from the curated rice pathway; names of forms and residue numbers follow that pathway's proteins.

Contains the pathways:
- Response to cold temperature
- Response to Drought
- Flowering under drought stress
- Response to heavy metals
- Response to salinity
- Gravitropism under normal or artificial gravity environments

Participating genes (sub-pathways included) (339): LOC109325073, LOC109325078, LOC109325081, LOC109325441, LOC109325897, LOC109325981, LOC109326033, LOC109326047, LOC109326048, LOC109326117, LOC109326569, LOC109326585, LOC109326645, LOC109326648, LOC109326695, LOC109326746, LOC109326937, LOC109326951, LOC109327197, LOC109327212, LOC109327299, LOC109327429, LOC109327599, LOC109327735, LOC109328141, LOC109328185, LOC109328186, LOC109328192, LOC109328215, LOC109328224, LOC109328365, LOC109328373, LOC109328651, LOC109328829, LOC109328884, LOC109328996, LOC109329102, LOC109329386, LOC109329724, LOC109329766, LOC109329768, LOC109329852, LOC109330051, LOC109330135, LOC109330152, LOC109330590, LOC109330611, LOC109331007, LOC109331095, LOC109331229, LOC109331451, LOC109331704, LOC109331758, LOC109331770, LOC109331786, LOC109331856, LOC109331993, LOC109332200, LOC109332201, LOC109332319, LOC109332396, LOC109332580, LOC109332814, LOC109332841, LOC109332851, LOC109333014, LOC109333123, LOC109333302, LOC109333568, LOC109333698, LOC109333944, LOC109334149, LOC109334170, LOC109334257, LOC109334383, LOC109334440, LOC109334491, LOC109334567, LOC109334851, LOC109334889, LOC109335033, LOC109335098, LOC109335145, LOC109335188, LOC109335262, LOC109335275, LOC109335432, LOC109335543, LOC109335607, LOC109335690, LOC109335964, LOC109335998, LOC109336014, LOC109336137, LOC109336214, LOC109336343, LOC109336435, LOC109336660, LOC109336723, LOC109336971, LOC109337253, LOC109337295, LOC109337318, LOC109337395, LOC109337453, LOC109337681, LOC109337789, LOC109337791, LOC109337907, LOC109338158, LOC109338181, LOC109338214, LOC109338471, LOC109338644, LOC109338751, LOC109338794, LOC109338967, LOC109339123, LOC109339222, LOC109339284, LOC109339334, LOC109339453, LOC109339476, LOC109339526, LOC109339770, LOC109339995, LOC109340055, LOC109340140, LOC109340176, LOC109340715, LOC109340720, LOC109340764, LOC109341159, LOC109341175, LOC109341178, LOC109341326, LOC109341403, LOC109341892, LOC109342059, LOC109342149, LOC109342196, LOC109342236, LOC109342408, LOC109342545, LOC109342647, LOC109342675, LOC109342689, LOC109342798, LOC109343204, LOC109343217, LOC109343237, LOC109343305, LOC109343332, LOC109343357, LOC109343836, LOC109343888, LOC109343903, LOC109343933, LOC109344630, LOC109344645, LOC109344649, LOC109344916, LOC109344989, LOC109345082, LOC109345105, LOC109345237, LOC109345261, LOC109345305, LOC109345334, LOC109345712, LOC109345785, LOC109345793, LOC109345808, LOC109345832, LOC109345865, LOC109345891, LOC109346116, LOC109346210, LOC109346244, LOC109346251, LOC109346388, LOC109346418, LOC109346541, LOC109346658, LOC109346744, LOC109347348, LOC109347948, LOC109347949, LOC109347950, LOC109348092, LOC109348093, LOC109348321, LOC109348323, LOC109348334, LOC109348479, LOC109348583, LOC109348628, LOC109348679, LOC109348681, LOC109348696, LOC109349390, LOC109349552, LOC109349674, LOC109349751, LOC109349767, LOC109349850, LOC109349917, LOC109349942, LOC109349986, LOC109350001, LOC109350146, LOC109350180, LOC109350353, LOC109350795, LOC109350799, LOC109350801, LOC109351028, LOC109351059, LOC109351118, LOC109351496, LOC109351609, LOC109351624, LOC109351626, LOC109351653, LOC109351689, LOC109351758, LOC109351868, LOC109351961, LOC109352018, LOC109352080, LOC109352176, LOC109352423, LOC109352706, LOC109352713, LOC109352819, LOC109352902, LOC109353053, LOC109353335, LOC109353475, LOC109353478, LOC109353510, LOC109353591, LOC109353647, LOC109353834, LOC109354067, LOC109354142, LOC109354267, LOC109354599, LOC109354650, LOC109354651, LOC109354712, LOC109354828, LOC109354891, LOC109354910, LOC109355015, LOC109355327, LOC109355352, LOC109355353, LOC109355464, LOC109355553, LOC109355579, LOC109355718, LOC109355776, LOC109355781, LOC109355817, LOC109355844, LOC109356002, LOC109356104, LOC109356177, LOC109356429, LOC109356439, LOC109356523, LOC109356690, LOC109356700, LOC109356751, LOC109356852, LOC109356993, LOC109357033, LOC109357064, LOC109357103, LOC109357211, LOC109357363, LOC109357619, LOC109357620, LOC109357684, LOC109357690, LOC109357773, LOC109357810, LOC109357848, LOC109358161, LOC109358162, LOC109358182, LOC109358271, LOC109358272, LOC109358331, LOC109358616, LOC109358881, LOC109359014, LOC109359363, LOC109359449, LOC109359470, LOC109359779, LOC109359782, LOC109359881, LOC109359955, LOC109360267, LOC109360374, LOC109360536, LOC109360610, LOC109360669, LOC109360745, LOC109360919, LOC109361166, LOC109361175, LOC109361481, LOC109361888, LOC109361956, LOC109361996, LOC109362165, LOC109362562, LOC109362574, LOC109362619, LOC109363078, LOC109363265, LOC109363405, TanjilG_03214, TanjilG_05916, TanjilG_11525, TanjilG_13201, TanjilG_15136, TanjilG_16754, TanjilG_17476, TanjilG_17637, TanjilG_19137, TanjilG_20113, TanjilG_21581, TanjilG_26326, TanjilG_29121, TanjilG_29757
Oryza sativa Japonica Group genes: CPK13, CPK5, RBOHE, RBOHF